Organism: Arenibacter palladensis. Proteins placed by automatic annotation (unreviewed entries).

Sub-pathway: CMP-3-deoxy-D-manno-octulosonate from 3-deoxy-D-manno-octulosonate and CTP
Step 1 of 1: 3-deoxy-manno-octulosonate cytidylyltransferase (EC 2.7.7.38). Genes: kdsB (SAMN03080594_104240, A0A1M5BUY9)
  3-deoxy-alpha-D-manno-oct-2-ulosonate + CTP = CMP-3-deoxy-beta-D-manno-octulosonate + diphosphate [RHEA:23448]

Pathway: CMP-3-deoxy-D-manno-octulosonate biosynthesis (nucleotide-sugar biosynthesis) in Arenibacter palladensis.
